L-cysteine biosynthesis in Caldanaerobius fijiensis DSM 17918

Class: Amino-acid biosynthesis. Proteins placed by automatic annotation (unreviewed entries).

Sub-pathway: L-cysteine from L-serine
Step 1 of 2: serine O-acetyltransferase (EC 2.3.1.30). Genes: SAMN02746089_01984 (A0A1M5BY28)
  L-serine + acetyl-CoA = O-acetyl-L-serine + CoA [RHEA:24560]
Step 2 of 2: cysteine synthase (EC 2.5.1.47). Genes: SAMN02746089_01949 (A0A1M5BSG4), SAMN02746089_02046 (A0A1M5C6S2)
  O-acetyl-L-serine + hydrogen sulfide = L-cysteine + acetate [RHEA:14829]
